Lipopolysaccharide biosynthesis - Kosakonia oryzendophytica
KEGG pathway koo00540
Organism: Kosakonia oryzendophytica (Prokaryotes > Bacteria > Enterobacteria > Kosakonia)
The steps and any description are KEGG's general ones. This genome's genes are matched to them by orthology.
Only part of this genome's gene assignments is listed here.
Class: Metabolism > Glycan biosynthesis and metabolism

KDO2-lipid A biosynthesis, Raetz pathway, LpxL-LpxM type (module M00060, complete in this genome)
1. UDP-N-acetyl-alpha-D-glucosamine => UDP-3-O-(3-hydroxytetradecanoyl)-N-acetylglucosamine. (3R)-3-Hydroxytetradecanoyl-[acyl-carrier protein] + UDP-N-acetyl-alpha-D-glucosamine <=> Acyl-carrier protein + UDP-3-O-(3-hydroxytetradecanoyl)-N-acetylglucosamine (R04567, EC 2.3.1.129). Catalysed by UDP-N-acetylglucosamine acyltransferase: lpxA (O9K67_20270).
2. UDP-3-O-(3-hydroxytetradecanoyl)-N-acetylglucosamine => UDP-3-O-(3-hydroxytetradecanoyl)-D-glucosamine. UDP-3-O-(3-hydroxytetradecanoyl)-N-acetylglucosamine + H2O <=> UDP-3-O-(3-hydroxytetradecanoyl)-D-glucosamine + Acetate (R04587, EC 3.5.1.108). Catalysed by UDP-3-O-[3-hydroxymyristoyl] N-acetylglucosamine deacetylase: lpxC (O9K67_20640).
3. UDP-3-O-(3-hydroxytetradecanoyl)-D-glucosamine => UDP-2,3-bis(3-hydroxytetradecanoyl)glucosamine. UDP-3-O-(3-hydroxytetradecanoyl)-D-glucosamine + (3R)-3-Hydroxytetradecanoyl-[acyl-carrier protein] <=> UDP-2,3-bis(3-hydroxytetradecanoyl)glucosamine + Acyl-carrier protein (R04550, EC 2.3.1.191). Catalysed by UDP-3-O-[3-hydroxymyristoyl] glucosamine N-acyltransferase: lpxD (O9K67_20280).
4. UDP-2,3-bis(3-hydroxytetradecanoyl)glucosamine => Lipid X. UDP-2,3-bis(3-hydroxytetradecanoyl)glucosamine + H2O <=> UMP + Lipid X (R04549, EC 3.6.1.54). Catalysed by UDP-2,3-diacylglucosamine hydrolase: lpxH (O9K67_18750).
5. UDP-2,3-bis(3-hydroxytetradecanoyl)glucosamine + Lipid X => Lipid A disaccharide. UDP-2,3-bis(3-hydroxytetradecanoyl)glucosamine + Lipid X <=> UDP + Lipid A disaccharide (R04606, EC 2.4.1.182). Catalysed by lipid-A-disaccharide synthase: lpxB (O9K67_20265).
6. Lipid A disaccharide => 2,3,2'3'-Tetrakis(3-hydroxytetradecanoyl)-D-glucosaminyl-1,6-beta-D-glucosamine 1,4'-bisphosphate. ATP + Lipid A disaccharide <=> ADP + 2,3,2'3'-Tetrakis(3-hydroxytetradecanoyl)-D-glucosaminyl-1,6-beta-D-glucosamine 1,4'-bisphosphate (R04657, EC 2.7.1.130). Catalysed by tetraacyldisaccharide 4'-kinase: lpxK (O9K67_16100).
7. 2,3,2'3'-Tetrakis(3-hydroxytetradecanoyl)-D-glucosaminyl-1,6-beta-D-glucosamine 1,4'-bisphosphate => 3-Deoxy-D-manno-octulosonyl-lipid IV(A). 2,3,2'3'-Tetrakis(3-hydroxytetradecanoyl)-D-glucosaminyl-1,6-beta-D-glucosamine 1,4'-bisphosphate + CMP-3-deoxy-D-manno-octulosonate <=> 3-Deoxy-D-manno-octulosonyl-lipid IV(A) + CMP (R04658, EC 2.4.99.12). Catalysed by 3-deoxy-D-manno-octulosonic-acid transferase: waaA (O9K67_00600).
8. 3-Deoxy-D-manno-octulosonyl-lipid IV(A) => KDO2-lipid IVA. 3-Deoxy-D-manno-octulosonyl-lipid IV(A) + CMP-3-deoxy-D-manno-octulosonate <=> KDO2-lipid IVA + CMP (R05074, EC 2.4.99.13). Catalysed by 3-deoxy-D-manno-octulosonic-acid transferase: waaA.
9. KDO2-lipid IVA => Lauroyl-KDO2-lipid IV(A). Reaction R05146.
10. Lauroyl-KDO2-lipid IV(A) => KDO2-lipid A. Tetradecanoyl-[acp] + Lauroyl-KDO2-lipid IV(A) <=> KDO2-lipid A + Acyl-carrier protein (R05075, EC 2.3.1.243). Catalysed by lauroyl-Kdo2-lipid IVA myristoyltransferase: lpxM (O9K67_10360).

Further reactions
- 1-Dephospho-KDO2-lipid A => 1-PEtN-KDO2-lipid A. Phosphatidylethanolamine + 1-Dephospho-KDO2-lipid A <=> Diacylglycerol + 1-PEtN-KDO2-lipid A (R12202, EC 2.7.8.43). Catalysed by lipid A ethanolaminephosphotransferase: eptA (O9K67_16945).
- Undecaprenyl phosphate alpha-L-Ara4N + 2,3,2'3'-Tetrakis(3-hydroxytetradecanoyl)-D-glucosaminyl-1,6-beta-D-glucosamine 1,4'-bisphosphate => Lipid IIA. Undecaprenyl phosphate alpha-L-Ara4N + 2,3,2'3'-Tetrakis(3-hydroxytetradecanoyl)-D-glucosaminyl-1,6-beta-D-glucosamine 1,4'-bisphosphate <=> Lipid IIA + di-trans,poly-cis-Undecaprenyl phosphate (R09773, EC 2.4.2.43). Catalysed by 4-amino-4-deoxy-L-arabinose transferase: arnT (O9K67_01555).
- Lipid IIA => Lipid IIB. Palmitoylphosphatidylcholine + Lipid IIA <=> 2-Acyl-sn-glycero-3-phosphocholine + Lipid IIB (R12206, EC 2.3.1.251). Catalysed by lipid IVA palmitoyltransferase: pagP (O9K67_17575).
- 2,3,2'3'-Tetrakis(3-hydroxytetradecanoyl)-D-glucosaminyl-1,6-beta-D-glucosamine 1,4'-bisphosphate => Lipid IVB. Palmitoylphosphatidylcholine + 2,3,2'3'-Tetrakis(3-hydroxytetradecanoyl)-D-glucosaminyl-1,6-beta-D-glucosamine 1,4'-bisphosphate <=> 2-Acyl-sn-glycero-3-phosphocholine + Lipid IVB (R12187, EC 2.3.1.251). Catalysed by lipid IVA palmitoyltransferase: pagP.
- Undecaprenyl phosphate alpha-L-Ara4N + Lipid IVB => Lipid IIB. Undecaprenyl phosphate alpha-L-Ara4N + Lipid IVB <=> Lipid IIB + di-trans,poly-cis-Undecaprenyl phosphate (R12207, EC 2.4.2.43). Catalysed by 4-amino-4-deoxy-L-arabinose transferase: arnT.
- Deacyl-lipid IVA => Deacyl-lipid IVB. Palmitoylphosphatidylcholine + Deacyl-lipid IVA <=> 2-Acyl-sn-glycero-3-phosphocholine + Deacyl-lipid IVB (R12200, EC 2.3.1.251). Catalysed by lipid IVA palmitoyltransferase: pagP.
- KDO2-lipid IVA => (9Z)-Hexadec-9-enoyl-KDO2-lipid IV(A). Hexadecenoyl-[acyl-carrier protein] + KDO2-lipid IVA <=> (9Z)-Hexadec-9-enoyl-KDO2-lipid IV(A) + Acyl-carrier protein (R10906, EC 2.3.1.242). Catalysed by KDO2-lipid IV(A) palmitoleoyltransferase: lpxP (O9K67_14020).
- (9Z)-Hexadec-9-enoyl-KDO2-lipid IV(A) => Palmitoleoyl-myristoyl-KDO2-lipid A. Tetradecanoyl-[acp] + (9Z)-Hexadec-9-enoyl-KDO2-lipid IV(A) <=> Palmitoleoyl-myristoyl-KDO2-lipid A + Acyl-carrier protein (R12197, EC 2.3.1.243). Catalysed by lauroyl-Kdo2-lipid IVA myristoyltransferase: lpxM.
- Undecaprenyl phosphate alpha-L-Ara4N + KDO2-lipid A => alpha-Kdo-(2->4)-alpha-Kdo-(2->6)-[4-P-L-Ara4N]-lipid A. KDO2-lipid A + Undecaprenyl phosphate alpha-L-Ara4N <=> alpha-Kdo-(2->4)-alpha-Kdo-(2->6)-[4-P-L-Ara4N]-lipid A + di-trans,poly-cis-Undecaprenyl phosphate (R09781, EC 2.4.2.43). Catalysed by 4-amino-4-deoxy-L-arabinose transferase: arnT.
- KDO2-lipid A => PEtN-KDO2-lipid A. Phosphatidylethanolamine + KDO2-lipid A <=> 1,2-Diacyl-sn-glycerol + PEtN-KDO2-lipid A (R11204, EC 2.7.8.42). Catalysed by KDO II ethanolaminephosphotransferase: eptB (O9K67_00940).
- KDO2-lipid A => KDO2-lipid A 1-(2-aminoethyl diphosphate). Phosphatidylethanolamine + KDO2-lipid A <=> Diacylglycerol + KDO2-lipid A 1-(2-aminoethyl diphosphate) (R11555, EC 2.7.8.43). Catalysed by lipid A ethanolaminephosphotransferase: eptA.
- KDO2-lipid A 1-(2-aminoethyl diphosphate) => KDO2-lipid A 1,4'-bis(2-aminoethyl diphosphate). Phosphatidylethanolamine + KDO2-lipid A 1-(2-aminoethyl diphosphate) <=> Diacylglycerol + KDO2-lipid A 1,4'-bis(2-aminoethyl diphosphate) (R11557, EC 2.7.8.43). Catalysed by lipid A ethanolaminephosphotransferase: eptA.
- KDO2-lipid A => C16-KDO2-lipid A. Palmitoylphosphatidylcholine + KDO2-lipid A <=> 2-Acyl-sn-glycero-3-phosphocholine + C16-KDO2-lipid A (R12211, EC 2.3.1.251). Catalysed by lipid IVA palmitoyltransferase: pagP.
- 3-Deoxy-D-manno-octulosonyl-lipid IV(A) + CMP-3-deoxy-D-manno-octulosonate <=> Di[3-deoxy-D-manno-octulosonyl]-lipid IV(A) + CMP (R06285, EC 2.4.99.13). Catalysed by 3-deoxy-D-manno-octulosonic-acid transferase: waaA.

Other genes on the map
- rfaC (O9K67_00645): lipopolysaccharide heptosyltransferase I [K02841; EC 2.4.99.23]
- rfaF (O9K67_00650): lipopolysaccharide heptosyltransferase II [K02843; EC 2.4.99.24]
- rfaQ (O9K67_00620): lipopolysaccharide heptosyltransferase III [K02849; EC 2.4.99.25]

Modules complete in this genome
- KDO2-lipid A biosynthesis, Raetz pathway, LpxL-LpxM type (M00060)
